A KEGG organism pathway
Organism: Candidatus Saccharimonas aalborgensis (Prokaryotes > Bacteria > Bacteria incertae sedis > Saccharimonas)
Derived from the reference map by orthology, which does not show that the pathway is active here.

[Reaction sequence 1 (genes listed for only part of it)]
1. D-Fructose 6-phosphate => D-Glucosamine 6-phosphate. L-Glutamine + D-Fructose 6-phosphate <=> L-Glutamate + D-Glucosamine 6-phosphate (R00768, EC 2.6.1.16). Catalysed by glutamine---fructose-6-phosphate transaminase (isomerizing): glmS (L336_0500).
2. D-Glucosamine 6-phosphate <=> alpha-D-Glucosamine 1-phosphate. Reaction R02060. No gene is listed for this step.
3. alpha-D-Glucosamine 1-phosphate => N-Acetyl-alpha-D-glucosamine 1-phosphate. Reaction R05332. No gene is listed for this step.
4. N-Acetyl-alpha-D-glucosamine 1-phosphate => UDP-N-acetyl-alpha-D-glucosamine. Reaction R00416. No gene is listed for this step.
5. UDP-N-acetyl-alpha-D-glucosamine => UDP-N-acetyl-3-(1-carboxyvinyl)-D-glucosamine. Phosphoenolpyruvate + UDP-N-acetyl-alpha-D-glucosamine <=> UDP-N-acetyl-3-(1-carboxyvinyl)-D-glucosamine + Orthophosphate (R00660, EC 2.5.1.7). Catalysed by UDP-N-acetylglucosamine 1-carboxyvinyltransferase: murA (L336_0303).
6. UDP-N-acetyl-3-(1-carboxyvinyl)-D-glucosamine => UDP-N-acetylmuramate. UDP-N-acetylmuramate + NAD+ <=> UDP-N-acetyl-3-(1-carboxyvinyl)-D-glucosamine + NADH + H+ (R03191, EC 1.3.1.98). Catalysed by UDP-N-acetylmuramate dehydrogenase: murB (L336_0294). Alternatively: UDP-N-acetylmuramate + NADP+ <=> UDP-N-acetyl-3-(1-carboxyvinyl)-D-glucosamine + NADPH + H+ (R03192, EC 1.3.1.98). Catalysed by UDP-N-acetylmuramate dehydrogenase: murB.

[Reaction sequence 2 (genes listed for only part of it)]
1. D-Fructose 6-phosphate <=> D-Mannose 6-phosphate. D-Mannose 6-phosphate <=> D-Fructose 6-phosphate (R00772, EC 5.3.1.8). Catalysed by glucose/mannose-6-phosphate isomerase: pgi (L336_0563).
2. D-Mannose 6-phosphate <=> D-Mannose 1-phosphate. Reaction R01818. No gene is listed for this step.
3. D-Mannose 1-phosphate <=> GDP-mannose. GTP + D-Mannose 1-phosphate <=> Diphosphate + GDP-mannose (R00885, EC 2.7.7.13). Catalysed by mannose-1-phosphate guanylyltransferase: manC (L336_0501).

[Further reactions]
  D-Glucose 1-phosphate <=> UDP-glucose. UTP + D-Glucose 1-phosphate <=> Diphosphate + UDP-glucose (R00289, EC 2.7.7.9). Catalysed by UTP--glucose-1-phosphate uridylyltransferase: L336_0072, L336_0730.
  UDP-N-acetyl-alpha-D-glucosamine <=> UDP-N-acetyl-D-mannosamine (R00420, EC 5.1.3.14). Catalysed by UDP-N-acetylglucosamine 2-epimerase (non-hydrolysing): mnaA (L336_0505).
  N-Acetyl-D-mannosamine => N-Acetyl-D-mannosamine 6-phosphate. ATP + N-Acetyl-D-mannosamine <=> ADP + N-Acetyl-D-mannosamine 6-phosphate (R02705, EC 2.7.1.60). Catalysed by N-acylmannosamine kinase: L336_0700.
  alpha-D-Glucose 6-phosphate <=> beta-D-Fructose 6-phosphate (R02740, EC 5.3.1.9). Catalysed by glucose/mannose-6-phosphate isomerase: pgi.
  alpha-D-Glucose 6-phosphate <=> D-Fructose 6-phosphate (R13199, EC 5.3.1.9). Catalysed by glucose/mannose-6-phosphate isomerase: pgi.

The pathway described above: Amino sugar and nucleotide sugar metabolism - Candidatus Saccharimonas aalborgensis
KEGG pathway saal00520
Class: Metabolism > Glycan biosynthesis and metabolism
